ETV1: predicted functional interactions
Reactome functional interaction network. Organism: Homo sapiens.

- ETV1 has a predicted functional interaction (classifier score) with CEBPE (0.90), RPS6KA5 (0.91).